Malonyl-CoA biosynthesis in Pedobacter duraquae

Class: Lipid metabolism. Proteins placed by automatic annotation (unreviewed entries).

Sub-pathway: malonyl-CoA from acetyl-CoA
Step 1 of 1: biotin carboxylase (EC 6.3.4.14). Genes: CLV32_4104 (A0A4R6ID79)
  N(6)-biotinyl-L-lysyl-[protein] + hydrogencarbonate + ATP = N(6)-carboxybiotinyl-L-lysyl-[protein] + ADP + phosphate + H(+) [RHEA:13501]
Step 1 of 1: acetyl-CoA carboxytransferase (EC 2.1.3.15). Genes: accA (CLV32_2848, A0A4R6IIF5), accD (CLV32_1039, A0A4R6IS11)
  N(6)-carboxybiotinyl-L-lysyl-[protein] + acetyl-CoA = N(6)-biotinyl-L-lysyl-[protein] + malonyl-CoA [RHEA:54728]

Not placed at a step:
Other members. Genes: CLV32_2054 (A0A4V3C3R2)
